L-isoleucine biosynthesis in Meiothermus ruber DSM 1279

Class: Amino-acid biosynthesis. Proteins placed by automatic annotation (unreviewed entries).

Sub-pathway: 2-oxobutanoate from pyruvate
Step 1 of 3: (R)-citramalate synthase (EC 2.3.3.21). Genes: Mrub_1905 (D3PT79)
  pyruvate + acetyl-CoA + H2O = (3R)-citramalate + CoA + H(+) [RHEA:19045]

Sub-pathway: L-isoleucine from 2-oxobutanoate
Step 1 of 4: acetolactate synthase (EC 2.2.1.6). Genes: Mrub_1908 (D3PT82), Mrub_1909 (D3PT83)
  2 pyruvate + H(+) = (2S)-2-acetolactate + CO2 [RHEA:25249]
Step 2 of 4: ketol-acid reductoisomerase (NADP(+)) (EC 1.1.1.86); ketol-acid reductoisomerase [NAD(P)(+)] (EC 1.1.1.383). Genes: ilvC (Mrub_1907, D3PT81)
  (2R)-2,3-dihydroxy-3-methylbutanoate + NADP(+) = (2S)-2-acetolactate + NADPH + H(+) [RHEA:22068]
  (2R,3R)-2,3-dihydroxy-3-methylpentanoate + NADP(+) = (S)-2-ethyl-2-hydroxy-3-oxobutanoate + NADPH + H(+) [RHEA:13493]
Step 3 of 4: dihydroxy-acid dehydratase (EC 4.2.1.9). Genes: ilvD (Mrub_1844, D3PT18)
  (2R)-2,3-dihydroxy-3-methylbutanoate = 3-methyl-2-oxobutanoate + H2O [RHEA:24809]
  (2R,3R)-2,3-dihydroxy-3-methylpentanoate = (S)-3-methyl-2-oxopentanoate + H2O [RHEA:27694]
Step 4 of 4: branched-chain-amino-acid transaminase (EC 2.6.1.42). Genes: ilvE (Mrub_2994, D3PQA5)
  L-isoleucine + 2-oxoglutarate = (S)-3-methyl-2-oxopentanoate + L-glutamate [RHEA:24801]
  L-valine + 2-oxoglutarate = 3-methyl-2-oxobutanoate + L-glutamate [RHEA:24813]
  L-leucine + 2-oxoglutarate = 4-methyl-2-oxopentanoate + L-glutamate [RHEA:18321]
